A KEGG organism pathway
Organism: Schistocerca gregaria (desert locust) (Eukaryotes > Animals > Insects > other Insecta)
Derived from the reference map by orthology, which does not show that the pathway is active here.

[Interactions and regulation (reference wiring, genes placed by orthology)]
  Eip63F-1 group (Eip63F-1, 126268001 [CALM], 126298073 [CALM], 126329090 [CALM], 126329930 [CALM], 126338041 [CALM], 126353858 [CALM]) binds ninaC/126267943 [MYO3].
  ninaC/126267943 [MYO3] binds 126266849 [ACTB_G1] group (126266849 [ACTB_G1], 126278181 [ACTB_G1], 126299291 [ACTB_G1], 126304689 [ACTB_G1], 126335056 [ACTB_G1]).
  Arr2 binds ninaC/126267943 [MYO3].
  Ggamma30A activates Plc21C/norpA/126281662 [PLCB].
  Plc21C/norpA/126281662 [PLCB] activates Diacylglycerol and D-myo-Inositol 1,4,5-trisphosphate.
  Diacylglycerol activates Pkc53E.
  D-myo-Inositol 1,4,5-trisphosphate activates Itpr.
  CaMKII inhibits Arr2 by phosphorylation.
  Calcium cation activates Pkc53E.
  Calcium cation binds Eip63F-1 group.
  Arr2 changes state to Arr2.

[Genes]
  Gprk1 (126336941): G protein-coupled receptor kinase 1 [K00910; EC 2.7.11.15]
  126268001: calmodulin-like protein 4 [K02183]
  126298073: calmodulin [K02183]
  Eip63F-1 (126319460): calcium-binding protein E63-1 isoform X1 [K02183]
  126329090: neo-calmodulin-like [K02183]
  126329930: calmodulin-A-like [K02183]
  126338041: calmodulin [K02183]
  126353858: calmodulin-like isoform X1 [K02183]
  Pkc53E (126281608): protein kinase C, brain isozyme isoform X1 [K02677; EC 2.7.11.13]
  CaMKII (126354726): calcium\/calmodulin-dependent protein kinase type II delta chain isoform X1 [K04515; EC 2.7.11.17]
  Ggamma30A (126335932): guanine nucleotide-binding protein G(I)/G(S)/G(O) subunit gamma-13 [K04547]
  Itpr (126297631): inositol 1,4,5-triphosphate receptor type 1 [K04958]
  126266849: actin, muscle [K05692]
  126278181: actin, cytoplasmic type 5-like [K05692]
  126299291: actin, muscle [K05692]
  126304689: actin, plasmodial isoform-like [K05692]
  126335056: actin, cytoplasmic A3a [K05692]
  Plc21C (126278954): 1-phosphatidylinositol 4,5-bisphosphate phosphodiesterase classes I and II [K05858; EC 3.1.4.11]
  126281662: 1-phosphatidylinositol 4,5-bisphosphate phosphodiesterase-like [K05858; EC 3.1.4.11]
  norpA (126291772): 1-phosphatidylinositol 4,5-bisphosphate phosphodiesterase isoform X1 [K05858; EC 3.1.4.11]
  126267943: myosin-IIIb-like isoform X1 [K08834; EC 2.7.11.1]
  ninaC (126336659): neither inactivation nor afterpotential protein C isoform X1 [K08834; EC 2.7.11.1]
  126282065: transient-receptor-potential-like protein [K13803]
  Arr2 (126284433): arrestin-2 [K13805]
  inaE (126285033): diacylglycerol lipase-alpha [K13806; EC 3.1.1.116]
  rdgC (126355884): serine\/threonine-protein phosphatase rdgC [K13807; EC 3.1.3.16]

Name of this pathway: Phototransduction - fly - Schistocerca gregaria (desert locust)
KEGG pathway sgre04745
Class: Organismal Systems > Sensory system
